Organism: Tarenaya hassleriana
Source: SpiderflowerCyc enzyme list, placed on PMN pathways by enzyme name (computationally predicted pathway/genome database)

Steps:
1. a (1→4)-β-D-xylan + n H2O => n (1->4)-β-D-xylan oligosaccharide (EC 3.2.1.8)
   enzyme: endo-1,4-beta-xylanase, encoded by LOC104816770, LOC104816773, LOC104819528, LOC104806955, LOC104807213, LOC104807819
2. a (1->4)-β-D-xylan oligosaccharide + n H2O => n β-D-xylopyranose (EC 3.2.1.37)
   no enzyme is linked to this step in the database

Genes (6): LOC104816770, LOC104816773, LOC104819528, LOC104806955, LOC104807213, LOC104807819

The pathway described above is: (1,4)-β-D-xylan degradation

Identifier: PWY-6717
Pathway class: Glycan Degradation; Xylan Degradation
Evidence in the reference record: computational

Summary (from the reference record of this pathway):
Xylan is found in the cell walls of plants and some green and red algae, and is the major constituent of hemicellulose. By far the more common type of xylan is a (1→4)-β-D-xylan, a linear polymer of β-D-xylopyranose residues linked by (1→4) glycosidic bonds. This polysaccharide backbone is often decorated by additional sugars, forming complex polymers such as arabinoxylan and glucuronoxylan. Arabinoxylans have been identified in wheat, rye, barley, oat, rice, sorghum, as well as in some other plants: pangola grass, bamboo shoots and rye grass. Glucuronoxylans and glucuronoarabinoxylans are located mainly in the secondary wall and function as an adhesive by forming covalent and non-covalent bonds with lignin, cellulose and other polymers essential to the integrity of the cell wall. Angiosperm (hardwood) glucuronoxylans also have a high rate of substitution (70–80%) by acetyl groups, at position 2 and/or 3 of the β-D-xylopyranosyl The degradation of cell wall is immensely important in industrial production as a supplement in animal feed, food and beverages, textiles, bleaching and production of biofuels. The main enzymes involved in xylan degradation are the xylanases. These enzymes are produced mainly by microorganisms that break down plant cell walls, but are also present in marine algae, protozoans, crustaceans, insects, snails and seeds of land plants [PMID 9118232]. The principle source of xylanases for the industry are filamentous fungi, since they secrete these enzymes into the medium and their xylanase levels are very high [PMID 15944805]. In recent years there has been a focus on xylanases from extremophiles that can withstand high temperatures and extreme pH found during industrial processes [PMID 21120468]. Due to the complex structure of xylan polymers, degradation requires a number of different types of enzymes working in tandem. These include endoxylanases (EC 3.2.1.8, endo-1,4-β-xylanase; EC 3.2.1.136, glucuronoarabinoxylan endo-1,4-β-xylanase), β-xylosidases (EC 3.2.1.156, oligosaccharide reducing-end xylanase; EC 3.2.1.37, xylan 1,4-β-xylosidase), ferulate esterases (EC 3.1.1.73), acetylxylan esterases (EC 3.1.1.72), α-glucuronidases (EC 3.2.1.139), arabinases (EC 3.2.1.99 and arabinofuranosidases (EC 3.2.1.55).
